# beta-Alanine metabolism - Halomonas beimenensis
KEGG pathway hbe00410
Organism: Halomonas beimenensis (Prokaryotes > Bacteria > other Gammaproteobacteria > Halomonas)
Projected from a reference pathway through KEGG orthologs, so not all of it need apply to this organism.
Class: Metabolism > Metabolism of other amino acids

[Reactions]
- Propenoyl-CoA <=> 3-Hydroxypropionyl-CoA. 3-Hydroxypropionyl-CoA <=> Propenoyl-CoA + H2O (R03045, EC 4.2.1.17). Catalysed by 3-hydroxyacyl-CoA dehydrogenase / enoyl-CoA hydratase / 3-hydroxybutyryl-CoA epimerase / enoyl-CoA isomerase: fadB (BEI_0923).
- 3-Oxopropanoate => Acetyl-CoA. 3-Oxopropanoate + CoA + NAD+ <=> Acetyl-CoA + CO2 + NADH + H+ (R00705, EC 1.2.1.18, 1.2.1.27). Catalysed by malonate-semialdehyde dehydrogenase (acetylating) / methylmalonate-semialdehyde dehydrogenase: mmsA1 (BEI_0602), mmsA3 (BEI_2674), mmsA5 (BEI_3708), mmsA4 (BEI_3371), mmsA2 (BEI_0931).
- 3-Oxopropanoate => Acetyl-CoA. 3-Oxopropanoate + CoA + NADP+ <=> Acetyl-CoA + CO2 + NADPH + H+ (R00706, EC 1.2.1.18). Catalysed by malonate-semialdehyde dehydrogenase (acetylating) / methylmalonate-semialdehyde dehydrogenase: mmsA1, mmsA3, mmsA5, mmsA4, mmsA2.
- 3-Oxopropanoate <=> beta-Alanine. L-Alanine + 3-Oxopropanoate <=> Pyruvate + beta-Alanine (R00907, EC 2.6.1.18). Catalysed by beta-alanine--pyruvate transaminase: BEI_3372.
- beta-Alanine <=> 3-Oxopropanoate. beta-Alanine + 2-Oxoglutarate <=> 3-Oxopropanoate + L-Glutamate (R00908, EC 2.6.1.19). Catalysed by 4-aminobutyrate aminotransferase / (S)-3-amino-2-methylpropionate transaminase / 5-aminovalerate transaminase: gabT (BEI_2474).
- beta-Alanine => Pantothenate. ATP + (R)-Pantoate + beta-Alanine <=> AMP + Diphosphate + Pantothenate (R02473, EC 6.3.2.1). Catalysed by pantoate--beta-alanine ligase: panC (BEI_0192).
- L-Aspartate => beta-Alanine. L-Aspartate <=> beta-Alanine + CO2 (R00489, EC 4.1.1.11, 4.1.1.15). Catalysed by aspartate 1-decarboxylase: panD (BEI_0191); glutamate decarboxylase: BEI_1071.
- 5,6-Dihydrouracil <=> 3-Ureidopropionate. 5,6-Dihydrouracil + H2O <=> 3-Ureidopropionate (R02269, EC 3.5.2.2). Catalysed by dihydropyrimidinase: BEI_3015.
- 3-Ureidopropionate <=> beta-Alanine. 3-Ureidopropionate + H2O <=> beta-Alanine + CO2 + Ammonia (R00905, EC 3.5.1.6). Catalysed by beta-ureidopropionase / N-carbamoyl-L-amino-acid hydrolase: pydC (BEI_0322).
- 3-Aminopropanal => beta-Alanine. 3-Aminopropanal + NAD+ + H2O <=> beta-Alanine + NADH + H+ (R00904, EC 1.2.1.3). Catalysed by aldehyde dehydrogenase (NAD+): BEI_1544.
- 4-Aminobutyraldehyde => 4-Aminobutanoate. 4-Aminobutyraldehyde + NAD+ + H2O <=> 4-Aminobutanoate + NADH + H+ (R02549, EC 1.2.1.3). Catalysed by aldehyde dehydrogenase (NAD+): BEI_1544.

[Compounds on the reference map, across all species]
Acetyl-CoA; L-Aspartate; Malonyl-CoA; beta-Alanine; Propanoyl-CoA; Uracil; L-Histidine; 3-Oxopropanoate; Spermidine; 4-Aminobutanoate; Malonate; Carnosine; 5,6-Dihydrouracil; 4-Aminobutyraldehyde; Spermine; Propynoate; Pantothenate; Propenoyl-CoA; 1,3-Diaminopropane; 3-Hydroxypropanoate; N-Acetyl-beta-alanine; beta-Alanyl-N(pi)-methyl-L-histidine; beta-Alanyl-CoA; 3-Ureidopropionate; D-4'-Phosphopantothenate; Quinolinate; beta-Alanyl-L-arginine; beta-Alanyl-L-lysine; 3-Aminopropanal; 3-Hydroxypropionyl-CoA; beta-Nitropropanoate; 3-Aminopropiononitrile

[Related pathways]
- Fatty acid biosynthesis; Pyrimidine metabolism; Alanine, aspartate and glutamate metabolism; Arginine and proline metabolism; Cyanoamino acid metabolism; Propanoate metabolism; Pantothenate and CoA biosynthesis
